Organism: Ampelomyces quisqualis. Proteins placed by automatic annotation (unreviewed entries).

Other members. Genes: BDU57DRAFT_524174 (A0A6A5Q7Z6)

Pathway: IMP biosynthesis via salvage pathway (purine metabolism) in Ampelomyces quisqualis.
